Tricarboxylic acid cycle in Lysobacter daejeonensis GH1-9

Class: Carbohydrate metabolism. Proteins placed by automatic annotation (unreviewed entries).

Sub-pathway: isocitrate from oxaloacetate
Step 1 of 2: citrate synthase (unknown stereospecificity) (EC 2.3.3.16); citrate (Si)-synthase (EC 2.3.3.1). Genes: gltA (N800_15260, A0A0A0EZ44)
  oxaloacetate + acetyl-CoA + H2O = citrate + CoA + H(+) [RHEA:16845]
Step 1 of 2: citrate synthase (unknown stereospecificity) (EC 2.3.3.16); citrate (Si)-synthase (EC 2.3.3.1); 2-methylcitrate synthase (EC 2.3.3.5). Genes: N800_05280 (A0A0A0EVH2)
  oxaloacetate + acetyl-CoA + H2O = citrate + CoA + H(+) [RHEA:16845]
  propanoyl-CoA + oxaloacetate + H2O = (2S,3S)-2-methylcitrate + CoA + H(+) [RHEA:23780]
Step 2 of 2: aconitate hydratase (EC 4.2.1.3). Genes: acnA (N800_08280, A0A0A0F1K8)
  citrate = D-threo-isocitrate [RHEA:10336]
Step 2 of 2: aconitate hydratase (EC 4.2.1.3); 2-methylisocitrate dehydratase (EC 4.2.1.99). Genes: N800_08295 (A0A0A0EZ15)
  citrate = D-threo-isocitrate [RHEA:10336]
  (2S,3R)-3-hydroxybutane-1,2,3-tricarboxylate = 2-methyl-cis-aconitate + H2O [RHEA:17941]

Sub-pathway: succinate from succinyl-CoA (ligase route)
Step 1 of 1: succinate--CoA ligase (ADP-forming) (EC 6.2.1.5); succinate--CoA ligase (GDP-forming) (EC 6.2.1.4). Genes: sucC (N800_06450, A0A0A0EUJ8), sucD (N800_06455, A0A0A0EZM9)
  succinate + ATP + CoA = succinyl-CoA + ADP + phosphate [RHEA:17661]
  GTP + succinate + CoA = succinyl-CoA + GDP + phosphate [RHEA:22120]

Sub-pathway: fumarate from succinate (eukaryal route)
Step 1 of 1: succinate dehydrogenase (EC 1.3.5.1). Genes: N800_12390 (A0A0A0F3D8)
  a quinone + succinate = fumarate + a quinol [RHEA:40523]

Sub-pathway: (S)-malate from fumarate
Step 1 of 1: fumarate hydratase (EC 4.2.1.2). Genes: aspA (N800_01380, A0A0A0EWR8)
  (S)-malate = fumarate + H2O [RHEA:12460]

Not placed at a step:
Other members. Genes: N800_12385 (A0A0A0EY81)
